Hydrogen sulfide biosynthesis in Anoxybacteroides tepidamans

Class: Sulfur metabolism. Proteins placed by automatic annotation (unreviewed entries).

Sub-pathway: sulfite from sulfate
Step 1 of 3: sulfate adenylyltransferase (EC 2.7.7.4). Genes: sat (HNQ34_002093, A0A7W8IQZ5)
  sulfate + ATP + H(+) = adenosine 5'-phosphosulfate + diphosphate [RHEA:18133]
Step 2 of 3: adenylyl-sulfate kinase (EC 2.7.1.25). Genes: cysC (HNQ34_002092, A0A7W8IQV9)
  adenosine 5'-phosphosulfate + ATP = 3'-phosphoadenylyl sulfate + ADP + H(+) [RHEA:24152]

Sub-pathway: hydrogen sulfide from sulfite (NADPH route)
Step 1 of 1: assimilatory sulfite reductase (NADPH) (EC 1.8.1.2). Genes: cysI (HNQ34_001048, A0A7W8IQ70)
  hydrogen sulfide + 3 NADP(+) + 3 H2O = sulfite + 3 NADPH + 4 H(+) [RHEA:13801]
